phytosterol biosynthesis (plants)

Organism: Quercus suber
Source: CorkoakCyc enzyme list, placed on PMN pathways by enzyme name (computationally predicted pathway/genome database)

Reactions in order:
[epoxysqualene biosynthesis]
1. 2 (2E,6E)-farnesyl diphosphate + NAD(P)H + H+ <=> squalene + 2 diphosphate + NAD(P)+ (EC 2.5.1.21; RXN-13162)
   enzyme: squalene synthase, encoded by LOC111989829, LOC112020482, LOC112030281, LOC112030524, LOC112035919, LOC112001025
2. squalene + dioxygen + a reduced [NADPH-hemoprotein reductase] => (3S)-2,3-epoxy-2,3-dihydrosqualene + H2O + an oxidized [NADPH-hemoprotein reductase] (EC 1.14.14.17; SQUALENE-MONOOXYGENASE-RXN)
   enzyme: squalene,NADPH:oxygen oxidoreductase (2,3-epoxidizing), encoded by LOC111989595, LOC111989596, LOC111990047, LOC111990232, LOC112011091, LOC111985237
3. (3S)-2,3-epoxy-2,3-dihydrosqualene => cycloartenol (EC 5.4.99.8; CYCLOARTENOL-SYNTHASE-RXN)
   enzyme: cycloartenol synthase, encoded by LOC111985651, LOC111985655, LOC111985726
4. S-adenosyl-L-methionine + cycloartenol => H+ + S-adenosyl-L-homocysteine + 24-methylenecycloartanol (EC 2.1.1.41; RXN-4021)
   no enzyme is linked to this step in the database
5. 24-methylenecycloartanol + NADH + dioxygen + H+ => 4α-hydroxymethyl,4β,14α-dimethyl-9β,19-cyclo-5α-ergost-24(24^1)-en-3β-ol + NAD+ + H2O (EC 1.14.13; RXN-11926)
   no enzyme is linked to this step in the database
6. 4α-hydroxymethyl,4β,14α-dimethyl-9β,19-cyclo-5α-ergost-24(24^1)-en-3β-ol + NADH + dioxygen + H+ => 4α-formyl,4β,14α-dimethyl-9β,19-cyclo-5α-ergost-24(24^1)-en-3β-ol + NAD+ + 2 H2O (EC 1.14.13; RXN-11925)
   no enzyme is linked to this step in the database
7. 4α-formyl,4β,14α-dimethyl-9β,19-cyclo-5α-ergost-24(24^1)-en-3β-ol + NADH + dioxygen => 4α-carboxy-4β,14α-dimethyl-9β,19-cyclo-5α-ergost-24(24^1)-en-3β-ol + NAD+ + H2O (EC 1.14.13; RXN-11927)
   no enzyme is linked to this step in the database
8. 4α-carboxy-4β,14α-dimethyl-9β,19-cyclo-5α-ergost-24(24^1)-en-3β-ol + NAD+ => cycloeucalenone + NADH + CO2 (EC 1.1.1.eh; RXN-11928)
   no enzyme is linked to this step in the database
9. cycloeucalenone + NADPH + H+ => cycloeucalenol + NADP+ (EC 1.1.1.270; RXN-11929)
   no enzyme is linked to this step in the database
10. cycloeucalenol => obtusifoliol (EC 5.5.1.9; CYCLOEUCALENOL-CYCLOISOMERASE-RXN)
   enzyme: cycloeucalenol isomerase, encoded by LOC112022579, LOC112035543
11. obtusifoliol + 3 dioxygen + 3 reduced [NADPH-hemoprotein reductase] => 4α-methyl-5α-ergosta-8,14,24(28)-trien-3β-ol + formate + 4 H2O + 3 oxidized [NADPH-hemoprotein reductase] + H+ (EC 1.14.14.154; 1.14.13.70-RXN)
   no enzyme is linked to this step in the database
12. 4α-methyl-5α-ergosta-8,14,24(28)-trien-3β-ol + NADPH + H+ => 4α-methyl-5α-ergosta-8,24-dien-3β-ol + NADP+ (EC 1.3.1.70; RXN-4144)
   no enzyme is linked to this step in the database
13. 4α-methyl-5α-ergosta-8,24-dien-3β-ol => 24-methylenelophenol (EC 5.3.3.5; RXN-4161)
   no enzyme is linked to this step in the database
14. S-adenosyl-L-methionine + 24-methylenelophenol => H+ + 24-ethylidenelophenol + S-adenosyl-L-homocysteine (EC 2.1.1.143; 2.1.1.143-RXN)
   enzyme: sterol 24C methyltransferase, encoded by LOC112004464
15. 24-ethylidenelophenol + NADH + dioxygen + H+ => 4α-hydroxymethyl-stigmasta-7,24(24^1)-dien-3β-ol + NAD+ + H2O (EC 1.14.13; RXN-11935)
   no enzyme is linked to this step in the database
16. 4α-hydroxymethyl-stigmasta-7,24(24^1)-dien-3β-ol + NADH + dioxygen + H+ => 4α-formyl-stigmasta-7,24(24^1)-dien-3β-ol + NAD+ + 2 H2O (EC 1.14.13; RXN-11936)
   no enzyme is linked to this step in the database
17. 4α-formyl-stigmasta-7,24(24^1)-dien-3β-ol + NADH + dioxygen => 4α-carboxy-stigmasta-7,24(24^1)-dien-3β-ol + NAD+ + H2O (EC 1.14.13; RXN-11937)
   no enzyme is linked to this step in the database
18. 4α-carboxy-stigmasta-7,24(24^1)-dien-3β-ol + NAD+ => avenastenone + NADH + CO2 (EC 1.1.1.eh; RXN-11938)
   no enzyme is linked to this step in the database
19. avenastenone + NADPH + H+ => avenasterol + NADP+ (EC 1.1.1.270; RXN-11939)
   no enzyme is linked to this step in the database
20. avenasterol + 2 ferrocytochrome b5 + dioxygen + 2 H+ => 5-dehydroavenasterol + 2 ferricytochrome b5 + 2 H2O (EC 1.14.19.20; RXN-4209)
   no enzyme is linked to this step in the database
21. 5-dehydroavenasterol + NADPH + H+ => isofucosterol + NADP+ (EC 1.3.1.21; RXN-4210)
   no enzyme is linked to this step in the database
22. isofucosterol => Δ24-25-sitosterol (RXN-4221)
   no enzyme is linked to this step in the database
23. Δ24-25-sitosterol + H+ + NADPH => sitosterol + NADP+ (RXN-4224)
   no enzyme is linked to this step in the database
24. sitosterol + a reduced [NADPH-hemoprotein reductase] + dioxygen => stigmasterol + an oxidized [NADPH-hemoprotein reductase] + 2 H2O (EC 1.14.19.41; RXN-4243)
   enzyme: C-22 sterol desaturase, encoded by LOC112004265, LOC112009839, LOC112037010, LOC112037011
25. 24-methylenelophenol + dioxygen + NADH + H+ => 4α-hydroxymethyl-ergosta-7,24(24^1)-dien-3β-ol + NAD+ + H2O (EC 1.14.13; RXN-11930)
   no enzyme is linked to this step in the database
   follows step 13
26. 4α-hydroxymethyl-ergosta-7,24(24^1)-dien-3β-ol + dioxygen + NADH + H+ => 4α-formyl-ergosta-7,24(24^1)-dien-3β-ol + NAD+ + 2 H2O (EC 1.14.13; RXN-11931)
   no enzyme is linked to this step in the database
27. 4α-formyl-ergosta-7,24(24^1)-dien-3β-ol + dioxygen + NADH => 4α-carboxy-ergosta-7,24(24^1)-dien-3β-ol + NAD+ + H2O (EC 1.14.13; RXN-11932)
   no enzyme is linked to this step in the database
28. 4α-carboxy-ergosta-7,24(24^1)-dien-3β-ol + NAD+ => episterone + NADH + CO2 (EC 1.1.1.eh; RXN-11933)
   no enzyme is linked to this step in the database
29. episterone + NADPH + H+ => episterol + NADP+ (EC 1.1.1; RXN-11934)
   no enzyme is linked to this step in the database
30. episterol + dioxygen + 2 ferrocytochrome b5 + 2 H+ => ergosta-5,7,24(28)-trien-3β-ol + 2 H2O + 2 ferricytochrome b5 (EC 1.14.19.20; RXN3O-218)
   enzyme: epi-sterol-desaturase, encoded by LOC112006614
31. ergosta-5,7,24(28)-trien-3β-ol + NADPH + H+ => 24-methylenecholesterol + NADP+ (EC 1.3.1.21; RXN-707)
   no enzyme is linked to this step in the database
32. 24-methylenecholesterol => 24-methyldesmosterol (RXN-4222)
   no enzyme is linked to this step in the database
33. 24-methyldesmosterol + a reduced two electron carrier => 24-epi-campesterol + an oxidized electron carrier (EC 1.3; RXN-8353)
   no enzyme is linked to this step in the database
34. 24-epi-campesterol + NADPH + H+ + dioxygen => brassicasterol + NADP+ + 2 H2O (EC 1.14.19.41; RXN-8352)
   no enzyme is linked to this step in the database
35. H+ + 24-methyldesmosterol + NADPH => campesterol + NADP+ (EC 1.3; RXN-708)
   no enzyme is linked to this step in the database
   follows step 32
36. campesterol + NADP+ => H+ + crinosterol + NADPH (EC 1.3.1; RXN-4242)
   no enzyme is linked to this step in the database

Genes (23): LOC111989829, LOC112020482, LOC112030281, LOC112030524, LOC112035919, LOC112001025, LOC111989595, LOC111989596, LOC111990047, LOC111990232, LOC112011091, LOC111985237, LOC111985651, LOC111985655, LOC111985726, LOC112022579, LOC112035543, LOC112004464, LOC112004265, LOC112009839, LOC112037010, LOC112037011, LOC112006614

Identifier: PWY-2541
Pathway class: Triterpenoid Biosynthesis; Sterol Biosynthesis
Sub-pathways: epoxysqualene biosynthesis
Linked pathways: (2E,6E)-farnesyl diphosphate -> trans, trans-farnesyl diphosphate biosynthesis; campesterol -> brassinosteroid biosynthesis II -> brassinosteroid biosynthesis I
Evidence in the reference record: experimental
References: PMID 15377227, 9927639, 15078327, 10356290, 12215500, 11319028, 12100483

Summary (from the reference record of this pathway):
General Background Sterols are isoprenoid-derived molecules that have essential functions in eukaryotes in general, and in higher plants in particular. In vertebrates cholesterol is by far the major sterol, whereas a mixture of various sterols is present in higher plants: sitosterol (usually predominant), stigmasterol, campesterol, isofucosterol, brassicasterol and cholesterol. Sterols are present in three forms: free sterols (the major form with a free 3β-hydroxyl), steryl esters and steryl glucosides. Free sterols are integral components of the membrane lipid bilayer and thus interact with some molecular species of phosphoglycero(sphingo) lipids. The extent of this interaction plays a functional role in the regulation of membrane fluidity and permeability. Sterols have also been shown to play important roles in embryonic development of vertebrates and the formation of membrane microdomains (rafts), which may constitute signaling centers for multiple pathways [PMID 11278759]. Finally, sterols are precursors of compounds with a high physiological activity such as brassinosteroids, an important class of plant hormones involved in growth and development [PMID 8602526], ecdysteroids in invertebrates [PMID 7791536] and plants, and antheridiol and oogoniols, sexual pheromones of aquatic fungi belonging to the saprolegniale class [PMID 1913877]. In plants: The sterol biosynthesis pathway is essentially linear until reaching 24-methylene lophenol, with a bifurcation downstream of this compound that results in two main pathways leading to 24-methyl- and 24-ethyl-sterols. The simplicity of this pathway is essentially due to i) the relatively high substrate specificity of most enzymes from the postsqualene segment of the biosynthetic chain and ii) to the channeling of substrates/products through microdomains of the endoplasmic reticulum [PMID 15377227]. A number of minor sterols have been detected suggesting that in addition to the main sterol biosynthesis pathway depicted here a number of side pathways exist. Those compounds remain largely undetected until sterol biosynthesis inhibitors are used or genes encoding various enzymes of the biosynthesis pathways are mutated. Our knowledge of the sterol biosynthesis pathway in plants results largely from the study of Arabidopsis thaliana mutants and through detecting the accumulated intermediates and/or functional complementation of the mutant phenotypes with wild type genes. Key Notes on the Enzymes: i) Of the many enzymes involved in the sterol biosynthesis pathway, very few have been purified to homogeneity. Nonetheless many genes encoding those proteins have been cloned in Arabidopsis and have been expressed in heterologous systems where the substrate specificity of the corresponding enzymes has been assessed (see individual comments on particular enzymes). ii) One of the major rate-limiting steps of this pathway is the C-24 methylation of cycloartenol catalyzed by sterol methyltransferases 1 (SMT1). iii) The obtusifoliol 14α-demethylase OBT14DM (CYP51) from Zea mays (corn) has been described as a major potential herbicide target.
